A KEGG organism pathway
Organism: Boleophthalmus pectinirostris (great blue-spotted mudskipper) (Eukaryotes > Animals > Fishes > other Teleostei)
Projected from a reference pathway through KEGG orthologs, so not all of it need apply to this organism.

Interactions and regulation (reference wiring, genes placed by orthology)
Key: -> activation, -| inhibition, => induced expression, =| repressed expression, --- binding, -+- dissociation, ..> indirect effect, -/- lost interaction, ... state change.
3',5'-Cyclic AMP -> rapgef2b; prkacbb group (prkacbb, prkacba, prkacab, 110166288 [PKA])
rapgef2b -> hrasb group (hrasb, kras, rras2, mras, zgc:55558)
hrasb group -> braf; raf1a; araf
araf -> map2k1; map2k2a (phosphorylation)
map2k2a phosphorylates mapk1/mapk3
mapk1/mapk3 --- lamtor3
mapk1/mapk3 phosphorylates 110154182 [MAPT], pla2g4ab/110162475 [PLA2G4]/110169133 [PLA2G4], mknk1/mknk2b, rps6kal group (rps6kal, rps6ka3b, rps6ka1, rps6ka2), elk1, elk4 and the complex of mych/myca + max/110155505 [MAX]
lamtor3 --- map2k1; map2k2a
map2k1 phosphorylates mapk1/mapk3
rps6kal group phosphorylates atf4a
mknk1/mknk2b phosphorylates atf4a
raf1a phosphorylates map2k1 and map2k2a
braf phosphorylates map2k1 and map2k2a
prkacbb group phosphorylates rap1b/110164509 [RAP1A]/110170275 [RAP1A]
rap1b/110164509 [RAP1A]/110170275 [RAP1A] -> braf
Diacylglycerol -> prkcaa group (prkcaa, prkcab, prkcbb, prkcg, 110153511 [PRKCB]); prkacbb group
prkcaa group phosphorylates hrasb group and raf1a
cacna1aa group (cacna1aa, cacna1bb, cacna1c, cacna1da, cacna1db, cacna1eb, cacna1ea, cacna1fa, cacna1g, cacna1ha, cacna1ia, cacna1s, cacna2d1, cacna2d2a, cacna2d3a, cacna2d3, cacnb1, cacnb2b, cacnb2a, cacnb4a, cacng1a, cacng1b, cacng2a, cacng3b, cacng4, cacng4b, cacng5, cacng5b, cacng7b, 110154433 [CACNA1F], 110166803 [CACNA2D1], 110168769 [CACNA2D2], 110163257 [CACNB4], 110153524 [CACNG3]) is linked to rasgrf1/rasgrf2a and rasgrp1 group (rasgrp1, rasgrp4, rasgrp2, rasgrp3) via Calcium cation
rasgrp1 group -> hrasb group
rasgrf1/rasgrf2a -> hrasb group
egf group (egf, tgfa, fgf1a, fgf2, fgf24, fgf20b, fgf10, fgf17, fgf8a, fgf18a, fgf16, fgf20a, fgf5, fgf3, fgf6a, fgf7, fgf22, fgf4, fgf8b, fgf19, fgf23, bdnf, ntf3, ins, igf2b, pdgfab, pdgfc, pdgfd, kitlga, vegfab, vegfba, vegfaa, pgfb, vegfc, vegfd, hgfb, angpt4, angpt1, angpt2a, efna2a, efna1b, efna3b, efna3a, efna1a, efna5b, gdnfa, nrtn, 110153341 [EREG], 110153576 [AREG], 110160403 [FGF1], 110155806 [FGF], 110161880 [FGF], 110159733 [FGF21], 110169563 [FGF23], 110172772 [INS], 110153300 [VEGFC_D], 110161457 [HGF], 110159933 [EFNA], 110161300 [EFNA], si:dkey-246i14.3, 110153492 [GDNF]) -> egfra group (egfra, erbb2, erbb3b, erbb3a, erbb4, fgfr1a, fgfr2, fgfr3, fgfr4, ngfra, ngfrb, nradd, ntrk1, ntrk2a, ntrk2b, insra, igf1ra, igf1rb, pdgfra, pdgfrb, csf1ra, csf1rb, kita, kitb, flt3, kdrl, flt1, flt4, kdr, met, epha2b, epha2a, ret, 110156208 [ERBB4], 110161621 [FGFR1], 110160177 [INSR], 110174958 [PDGFRB], 110160952 [FLT1])
gna12a -> rasa2
rasa2 -| hrasb group
sos2 --- grb2
sos2 -> hrasb group
grb2 --- egfra group
nf1a -| hrasb group
rasa1a -| hrasb group
ptprr group (ptprr, ptpn5, ptpn7, dusp3a, 110171247 [DUSP3]) -| mapk1/mapk3 (dephosphorylation)
dusp1 group (dusp1, dusp2, dusp16, dusp8a, dusp5, dusp4, dusp7, dusp6, dusp10, 110164666 [DUSP2S], si:ch211-195b15.8) -| mapk1/mapk3 (dephosphorylation)
hspa1b group (hspa1b, hsc70, 110167552 [HSPA1_6_8], 110167569 [HSPA1_6_8], 110167641 [HSPA1_6_8], 110167858 [HSPA1_6_8], 110167859 [HSPA1_6_8], 110167860 [HSPA1_6_8], 110167861 [HSPA1_6_8], 110167862 [HSPA1_6_8], 110169090 [HSPA1_6_8], 110169093 [HSPA1_6_8]) -| mapk8a group (mapk8a, mapk9, mapk8b, mapk10)
mapk8a group --- mapk8ip3; crk/crkl
mapk8a group phosphorylates jun/fosab/110173458 [JUN], jund/110174795 [JUND], elk1 and tp53
mapk8a group -| nfatc1/110171668 [NFATC1]; nfatc3a/110166763 [NFATC3] (phosphorylation)
ppp3cb group (ppp3cb, ppp3ca, ppp3ccb, ppp3cca, ppp3r1a, ppp3r1b) dephosphorylates nfatc1/110171668 [NFATC1] and nfatc3a/110166763 [NFATC3]
the complex of srf + elk4 + elk1 => fosab
srf --- elk1; elk4
rac1a group (rac1a, cdc42l, rac3b, 110162640 [CDC42], 110162650 [CDC42], 110162729 [CDC42], 110163189 [CDC42], 110164792 [CDC42], 110165818 [CDC42], 110157785 [RAC2]) -> pak2b/110154963 [PAK2]
pak2b/110154963 [PAK2] phosphorylates map3k2/map3k22/map3k3
map3k9/map3k10/map3k21 phosphorylates map2k7
map2k7 --- mapk8ip3
map2k7 phosphorylates mapk8a group
ppm1na/ppm1aa/ppm1nb -| map2k6/110166072 [MAP2K6]; map2k7; map2k4b/110157369 [MAP2K4] (dephosphorylation)
map2k4b/110157369 [MAP2K4] --- mapk8ip3; crk/crkl; flna
map2k4b/110157369 [MAP2K4] phosphorylates mapk8a group
map2k6/110166072 [MAP2K6] phosphorylates mapk13 group (mapk13, mapk11, mapk14b, mapk12a, zgc:171775, 110161445 [P38], 110164828 [P38])
mapk13 group phosphorylates atf2, elk1, tp53, elk4, ddit3, max/110155505 [MAX], mef2cb/110161619 [MEF2C], mapkapk5, mapkapk2a/mapkapk3/110168388 [MAPKAPK3], rps6ka5/rps6ka4 and cdc25b
rps6ka5/rps6ka4 phosphorylates atf4a
mapkapk2a/mapkapk3/110168388 [MAPKAPK3] phosphorylates hspb1/110160637 [HSPB1] and atf4a
mapkapk5 phosphorylates hspb1/110160637 [HSPB1]
mapk8ip1b/mapk8ip1a --- mapk8a group; map2k7; 110173792 [MAP3K11]
110173792 [MAP3K11] --- mapk8ip3
110173792 [MAP3K11] phosphorylates map2k7
dusp2 group (dusp2, dusp16, dusp8a, dusp5, dusp4, dusp7, dusp10, 110164666 [DUSP2S], si:ch211-195b15.8) -| mapk8a group; mapk13 group (dephosphorylation)
mecom -| mapk8a group
tnfb -> tnfrsf1a
tnfrsf1a is linked to tradd (relation type not given)
tradd -> traf2b/traf2a/110157567 [TRAF2]
tradd -> casp3a group (casp3a, 110157710 [CASP3], 110157737 [CASP3], 110157738 [CASP3], 110157739 [CASP3], 110160793 [CASP3]) (indirect effect)
casp3a group -> stk3/110163440 [STK4]; pak2b/110154963 [PAK2]
traf2b/traf2a/110157567 [TRAF2] -> map4k2; map3k5/si:ch211-1i11.3; tab1
tab1 -> map3k7/110154967 [MAP3K7]
map3k7/110154967 [MAP3K7] phosphorylates map3k14a, ikbkb group (ikbkb, ikbkg, 110154188 [IKBKA], 110157171 [IKBKA]), map2k6/110166072 [MAP2K6] and nlk2/nlk1
ikbkb group ..> nfkb1/nfkb2/rela
map3k14a ..> nfkb1/nfkb2/rela
map3k14a phosphorylates ikbkb group
map3k5/si:ch211-1i11.3 phosphorylates map2k6/110166072 [MAP2K6]
il1b -> il1rap/110169112 [IL1R1]
il1rap/110169112 [IL1R1] -> myd88
myd88 -> irak1/irak4
irak1/irak4 -> traf6 (indirect effect)
traf6 --- tab1
faslg/110158999 [TNFSF6] -> fas/cd27
fas/cd27 -> daxx
daxx -> map3k5/si:ch211-1i11.3
tgfb1a group (tgfb1a, tgfb5, tgfb2, tgfb3, 110153435 [TGFB3]) -> tgfbr2l group (tgfbr2l, tgfbr2b, tgfbr1b, 110167264 [TGFBR2])
tgfbr2l group -> daxx
map3k12/map3k13 phosphorylates map2k7
map3k20a/110173386 [ZAK] phosphorylates map2k7
akt1 group (akt1, akt3b, akt3a, akt2, 110169010 [AKT]) -| map3k5/si:ch211-1i11.3; map2k4b/110157369 [MAP2K4] (phosphorylation)
ptprr group -| mapk8a group; mapk13 group (dephosphorylation)
gadd45aa group (gadd45aa, gadd45ba, gadd45ga, 110154716 [GADD45], 110154975 [GADD45], 110167877 [GADD45], 110167878 [GADD45], 110172093 [GADD45]) -> map3k4
map3k4 -> map2k6/110166072 [MAP2K6] (phosphorylation)
tab2 --- traf6
tab2 -> map3k7/110154967 [MAP3K7]
ecsit --- traf6
taok3a group (taok3a, taok2b, taok3b, 110158434 [TAO], 110163674 [TAO], 110169268 [TAO]) -> map2k6/110166072 [MAP2K6] (phosphorylation)
ppm1ba/ppm1bb -| map3k7/110154967 [MAP3K7] (dephosphorylation)
ppp5c -| map3k5/si:ch211-1i11.3 (dephosphorylation)
map2k5 phosphorylates mapk7

Genes
110157710: caspase-3-like [K02187; EC 3.4.22.56]
110157737: caspase-3-like [K02187; EC 3.4.22.56]
110157738: caspase-7-like [K02187; EC 3.4.22.56]
110157739: caspase-3-like [K02187; EC 3.4.22.56]
110160793: caspase-3-like [K02187; EC 3.4.22.56]
casp3a (110167549): caspase-3-like [K02187; EC 3.4.22.56]
daxx (110173289): death-associated protein 6 [K02308]
nfkb1 (110165498): nuclear factor NF-kappa-B p105 subunit [K02580]
ngfra (110169695): tumor necrosis factor receptor superfamily member 16-like [K02583]
ngfrb (110171035): tumor necrosis factor receptor superfamily member 16-like [K02583]
nradd (110171647): tumor necrosis factor receptor superfamily member 16-like [K02583]
prkcaa (110166265): protein kinase C alpha type [K02677; EC 2.7.11.13]
prkcab (110167023): protein kinase C alpha type [K02677; EC 2.7.11.13]
hrasb (110169298): GTPase HRas [K02833]
sos2 (110163236): son of sevenless homolog 2 [K03099]
tnfb (110168066): tumor necrosis factor-like [K03156]
tnfrsf1a (110163065): tumor necrosis factor receptor superfamily member 1A [K03158]
tradd (110175432): tumor necrosis factor receptor type 1-associated DEATH domain protein [K03171]
110157567: TNF receptor-associated factor 2-like [K03173; EC 2.3.2.27]
traf2b (110160661): TNF receptor-associated factor 2-like [K03173; EC 2.3.2.27]
traf2a (110162182): LOW QUALITY PROTEIN: TNF receptor-associated factor 2-like [K03173; EC 2.3.2.27]
traf6 (110162549): TNF receptor-associated factor 6 [K03175; EC 2.3.2.27]
ntrk1 (110172749): high affinity nerve growth factor receptor-like [K03176; EC 2.7.10.1]
hspa1b (110164814): heat shock 70 kDa protein [K03283]
110167552: heat shock 70 kDa protein 1-like [K03283]
110167569: heat shock 70 kDa protein 1-like [K03283]
110167641: heat shock 70 kDa protein 1 isoform X1 [K03283]
110167858: heat shock 70 kDa protein 1-like [K03283]
110167859: heat shock 70 kDa protein 1-like [K03283]
110167860: heat shock 70 kDa protein 1-like [K03283]
110167861: heat shock 70 kDa protein 1-like [K03283]
110167862: heat shock 70 kDa protein 1-like [K03283]
110169090: heat shock cognate 71 kDa protein [K03283]
110169093: heat shock cognate 71 kDa protein [K03283]
hsc70 (110171804): heat shock cognate 71 kDa protein-like [K03283]
cacna1aa (110156590): voltage-dependent calcium channel P/Q type alpha-1A [K04344]
prkacbb (110157202): cAMP-dependent protein kinase catalytic subunit beta [K04345; EC 2.7.11.11]
prkacba (110160084): cAMP-dependent protein kinase catalytic subunit beta isoform X1 [K04345; EC 2.7.11.11]
prkacab (110166277): cAMP-dependent protein kinase catalytic subunit alpha [K04345; EC 2.7.11.11]
110166288: cAMP-dependent protein kinase catalytic subunit alpha-like [K04345; EC 2.7.11.11]
gna12a (110153513): guanine nucleotide-binding protein subunit alpha-12 [K04346]
ppp3cb (110153917): serine/threonine-protein phosphatase 2B catalytic subunit alpha isoform-like [K04348; EC 3.1.3.16]
ppp3ca (110158463): serine/threonine-protein phosphatase 2B catalytic subunit alpha isoform-like isoform X1 [K04348; EC 3.1.3.16]
ppp3ca (110159309): serine/threonine-protein phosphatase 2B catalytic subunit alpha isoform [K04348; EC 3.1.3.16]
ppp3ccb (110161591): serine/threonine-protein phosphatase 2B catalytic subunit gamma isoform-like isoform X1 [K04348; EC 3.1.3.16]
ppp3cca (110163220): serine/threonine-protein phosphatase 2B catalytic subunit gamma isoform-like [K04348; EC 3.1.3.16]
rasgrf1 (110175481): Ras-specific guanine nucleotide-releasing factor 1 [K04349]
rasgrp1 (110155573): RAS guanyl-releasing protein 1 [K04350]
rasgrp4 (110163618): RAS guanyl-releasing protein 1-like isoform X1 [K04350]
rasa1a (110157960): Ras GTPase-activating protein 1 [K04352]
110164509: ras-related protein Rap-1b [K04353]
110170275: ras-related protein Rap-1A-like [K04353]
bdnf (110173056): brain-derived neurotrophic factor [K04355]
ntf3 (110161842): neurotrophin 3 [K04356]
egf (110153711): epidermal growth factor [K04357]
fgf24 (110153727): fibroblast growth factor 18-like [K04358]
fgf20b (110153955): fibroblast growth factor 20-like [K04358]
fgf10 (110154064): fibroblast growth factor 10 [K04358]
fgf17 (110154665): fibroblast growth factor 17-like [K04358]
110155806: fibroblast growth factor 4A-like [K04358]
fgf8a (110157041): fibroblast growth factor 8-like [K04358]
fgf18a (110160726): fibroblast growth factor 18-like [K04358]
110161880: fibroblast growth factor 6-like [K04358]
fgf16 (110163929): fibroblast growth factor 16 [K04358]
fgf20a (110166267): fibroblast growth factor 20-like [K04358]
fgf5 (110168807): fibroblast growth factor 5-like [K04358]
fgf3 (110169266): fibroblast growth factor 3 [K04358]
fgf6a (110169716): fibroblast growth factor 4B-like [K04358]
fgf7 (110173081): fibroblast growth factor 7 [K04358]
fgf22 (110174095): fibroblast growth factor 10-like [K04358]
fgf4 (110174539): fibroblast growth factor 4 [K04358]
fgf8b (110175679): fibroblast growth factor 8b-like [K04358]
pdgfab (110169079): platelet-derived growth factor subunit A [K04359]
ntrk2a (110153486): BDNF\/NT-3 growth factors receptor [K04360; EC 2.7.10.1]
ntrk2b (110157504): BDNF\/NT-3 growth factors receptor-like [K04360; EC 2.7.10.1]
egfra (110170351): epidermal growth factor receptor [K04361; EC 2.7.10.1]
110161621: fibroblast growth factor receptor 1-A-like [K04362; EC 2.7.10.1]
fgfr1a (110163358): fibroblast growth factor receptor 1-A-like isoform X1 [K04362; EC 2.7.10.1]
pdgfra (110154688): platelet-derived growth factor receptor alpha [K04363; EC 2.7.10.1]
grb2 (110155075): growth factor receptor-bound protein 2 [K04364]
braf (110162539): serine/threonine-protein kinase B-raf isoform X1 [K04365; EC 2.7.11.1]
raf1a (110164922): RAF proto-oncogene serine/threonine-protein kinase [K04366; EC 2.7.11.1]
map2k1 (110160811): dual specificity mitogen-activated protein kinase kinase 1 [K04368; EC 2.7.12.2]
map2k2a (110173999): dual specificity mitogen-activated protein kinase kinase 2 [K04369; EC 2.7.12.2]
lamtor3 (110155233): ragulator complex protein LAMTOR3 [K04370]
mapk1 (110155433): mitogen-activated protein kinase 1 [K04371; EC 2.7.11.24]
mapk3 (110158255): mitogen-activated protein kinase 1-like [K04371; EC 2.7.11.24]
mknk1 (110167739): MAP kinase-interacting serine/threonine-protein kinase 1 [K04372; EC 2.7.11.1]
mknk2b (110167946): MAP kinase-interacting serine/threonine-protein kinase 2 [K04372; EC 2.7.11.1]
rps6kal (110153782): ribosomal protein S6 kinase alpha-6 [K04373; EC 2.7.11.1]
rps6ka3b (110158654): ribosomal protein S6 kinase alpha-3 [K04373; EC 2.7.11.1]
rps6ka1 (110167914): ribosomal protein S6 kinase alpha-1 isoform X1 [K04373; EC 2.7.11.1]
rps6ka2 (110175259): ribosomal protein S6 kinase alpha-2-like [K04373; EC 2.7.11.1]
atf4a (110157776): cyclic AMP-dependent transcription factor ATF-4-like [K04374]
elk1 (110158113): ETS domain-containing protein Elk-3-like [K04375]
elk4 (110171129): ETS domain-containing protein Elk-4 [K04376]
mych (110168965): Myc proto-oncogene protein [K04377]
myca (110170064): Myc proto-oncogene protein [K04377]
srf (110168123): serum response factor [K04378]
fosab (110157774): proto-oncogene c-Fos-like [K04379]
110154182: microtubule-associated protein tau-like [K04380]
110169112: interleukin-1 receptor type 1-like [K04386]
tgfbr2l (110162936): TGF-beta receptor type-2-like [K04388; EC 2.7.11.30]
110167264: TGF-beta receptor type-2-like isoform X1 [K04388; EC 2.7.11.30]
tgfbr2b (110171603): TGF-beta receptor type-2-like [K04388; EC 2.7.11.30]
faslg (110154839): tumor necrosis factor ligand superfamily member 6 [K04389]
110158999: tumor necrosis factor ligand superfamily member 15-like [K04389]
fas (110157042): tumor necrosis factor receptor superfamily member 6-like [K04390]
cd27 (110163036): tumor necrosis factor receptor superfamily member 6-like [K04390]
rac1a (110159668): ras-related C3 botulinum toxin substrate 1 [K04392]
110162640: cell division control protein 42 homolog [K04393]
110162650: cell division control protein 42 homolog isoform X1 [K04393]
110162729: cell division control protein 42 homolog [K04393]
cdc42l (110163112): cell division control protein 42 homolog [K04393]
110163189: cell division control protein 42 homolog [K04393]
110164792: cell division control protein 42 homolog isoform X1 [K04393]
110165818: cell division control protein 42 homolog [K04393]
110154716: growth arrest and DNA damage-inducible protein GADD45 alpha-like [K04402]
110154975: growth arrest and DNA damage-inducible protein GADD45 beta-like [K04402]
gadd45aa (110157799): growth arrest and DNA damage-inducible protein GADD45 alpha-like [K04402]
gadd45ba (110166731): growth arrest and DNA damage-inducible protein GADD45 beta [K04402]
110167877: growth arrest and DNA damage-inducible protein GADD45 gamma-like [K04402]
110167878: growth arrest and DNA damage-inducible protein GADD45 gamma-like [K04402]
gadd45ga (110172092): growth arrest and DNA damage-inducible protein GADD45 gamma-like [K04402]
110172093: growth arrest and DNA damage-inducible protein GADD45 gamma-like [K04402]
tab1 (110157716): TAK1-binding protein 1 [K04403]
tab2 (110158440): TAK1-binding protein 2 [K04404]
ecsit (110170790): evolutionarily conserved signaling intermediate in Toll pathway, mitochondrial [K04405]
map4k3 (110156784): mitogen-activated protein kinase kinase kinase kinase 3 isoform X1 [K04406; EC 2.7.11.1]
map4k4 (110168987): mitogen-activated protein kinase kinase kinase kinase 4 [K04407; EC 2.7.11.1]
pak2b (110154733): serine\/threonine-protein kinase PAK 2-like [K04410; EC 2.7.11.1]
110154963: serine\/threonine-protein kinase PAK 2-like [K04410; EC 2.7.11.1]
110163440: serine\/threonine-protein kinase 4-like [K04411]
stk3 (110167165): serine\/threonine-protein kinase 3 [K04412]
map4k2 (110170707): mitogen-activated protein kinase kinase kinase kinase 2-like [K04414; EC 2.7.11.1]
map3k9 (110171100): mitogen-activated protein kinase kinase kinase 9 [K04417; EC 2.7.11.25]
map3k10 (110163573): mitogen-activated protein kinase kinase kinase 10 [K04418; EC 2.7.11.25]
110173792: mitogen-activated protein kinase kinase kinase 11-like [K04419; EC 2.7.11.25]
map3k2 (110165688): mitogen-activated protein kinase kinase kinase 2 [K04420; EC 2.7.11.25]
map3k22 (110160986): mitogen-activated protein kinase kinase kinase 3-like [K04421; EC 2.7.11.25]
map3k3 (110167886): mitogen-activated protein kinase kinase kinase 3 [K04421; EC 2.7.11.25]
map3k13 (110159957): mitogen-activated protein kinase kinase kinase 13 [K04422; EC 2.7.11.25]
map3k12 (110164496): mitogen-activated protein kinase kinase kinase 12-like [K04423; EC 2.7.11.25]
map3k12 (110171200): mitogen-activated protein kinase kinase kinase 12 [K04423; EC 2.7.11.25]
map3k20a (110166574): mitogen-activated protein kinase kinase kinase MLT [K04424; EC 2.7.11.25]
110173386: mitogen-activated protein kinase kinase kinase MLT-like [K04424; EC 2.7.11.25]
map3k5 (110172206): mitogen-activated protein kinase kinase kinase 5 [K04426; EC 2.7.11.25]
si:ch211-1i11.3 (110174291): mitogen-activated protein kinase kinase kinase 5-like [K04426; EC 2.7.11.25]
110154967: mitogen-activated protein kinase kinase kinase 7-like [K04427; EC 2.7.11.25]
map3k7 (110171242): mitogen-activated protein kinase kinase kinase 7 isoform X1 [K04427; EC 2.7.11.25]
map3k4 (110157029): mitogen-activated protein kinase kinase kinase 4 [K04428; EC 2.7.11.25]
taok3a (110155028): serine\/threonine-protein kinase TAO3 [K04429; EC 2.7.11.1]
110158434: serine\/threonine-protein kinase TAO1-like [K04429; EC 2.7.11.1]
taok2b (110159718): serine\/threonine-protein kinase TAO2-like [K04429; EC 2.7.11.1]
taok3b (110160488): serine\/threonine-protein kinase TAO3-like [K04429; EC 2.7.11.1]
110163674: serine\/threonine-protein kinase TAO1-like [K04429; EC 2.7.11.1]
110169268: serine\/threonine-protein kinase TAO2-like [K04429; EC 2.7.11.1]
map2k4b (110154054): dual specificity mitogen-activated protein kinase kinase 4-like [K04430; EC 2.7.12.2]
110157369: dual specificity mitogen-activated protein kinase kinase 4-like isoform X1 [K04430; EC 2.7.12.2]
map2k7 (110166191): dual specificity mitogen-activated protein kinase kinase 7 isoform X1 [K04431; EC 2.7.12.2]
110166072: dual specificity mitogen-activated protein kinase kinase 6-like [K04433; EC 2.7.12.2]
map2k6 (110166701): dual specificity mitogen-activated protein kinase kinase 6-like isoform X1 [K04433; EC 2.7.12.2]
mapk8ip1b (110169044): mitogen-activated protein kinase 8 interacting protein 1 [K04434]
mapk8ip1a (110169487): mitogen-activated protein kinase 8 interacting protein 1 [K04434]
mapk8ip3 (110158215): mitogen-activated protein kinase 8 interacting protein 3 [K04436]
flna (110167142): filamin-A [K04437]
crk (110160359): adapter molecule crk [K04438]
crkl (110166352): crk-like protein [K04438]
mapk8a (110157114): mitogen-activated protein kinase 8-like isoform X1 [K04440; EC 2.7.11.24]
mapk9 (110157667): mitogen-activated protein kinase 9-like isoform X1 [K04440; EC 2.7.11.24]
mapk8b (110159805): mitogen-activated protein kinase 8 [K04440; EC 2.7.11.24]
mapk10 (110160610): mitogen-activated protein kinase 10 [K04440; EC 2.7.11.24]
zgc:171775 (110158048): mitogen-activated protein kinase 12-like [K04441; EC 2.7.11.24]
mapk13 (110158114): mitogen-activated protein kinase 13-like isoform X1 [K04441; EC 2.7.11.24]
110161445: mitogen-activated protein kinase 12-like isoform X1 [K04441; EC 2.7.11.24]
mapk11 (110161784): mitogen-activated protein kinase 11-like isoform X1 [K04441; EC 2.7.11.24]
110164828: mitogen-activated protein kinase 14A-like isoform X1 [K04441; EC 2.7.11.24]
mapk14b (110165819): mitogen-activated protein kinase 14A isoform X1 [K04441; EC 2.7.11.24]
mapk12a (110165889): mitogen-activated protein kinase 12-like [K04441; EC 2.7.11.24]
mapkapk5 (110167047): MAP kinase-activated protein kinase 5 [K04442; EC 2.7.11.1]
mapkapk2a (110171263): MAP kinase-activated protein kinase 2 [K04443; EC 2.7.11.1]
110168388: MAP kinase-activated protein kinase 3-like [K04444; EC 2.7.11.1]
mapkapk3 (110171186): MAP kinase-activated protein kinase 3-like [K04444; EC 2.7.11.1]
rps6ka5 (110156325): ribosomal protein S6 kinase alpha-5 [K04445; EC 2.7.11.1]
110171668: nuclear factor of activated T-cells, cytoplasmic 1-like [K04446]
nfatc1 (110173322): nuclear factor of activated T-cells, cytoplasmic 1-like [K04446]
jun (110154702): transcription factor AP-1 [K04448]
110173458: transcription factor AP-1 [K04448]
jund (110170502): transcription factor jun-D [K04449]
110174795: transcription factor jun-D [K04449]
atf2 (110166549): cyclic AMP-dependent transcription factor ATF-2 [K04450]
tp53 (110159471): cellular tumor antigen p53 [K04451]
ddit3 (110154550): DNA damage-inducible transcript 3 [K04452]
110155505: protein max-like [K04453]
max (110168499): protein max [K04453]
mef2cb (110157088): MADS-box transcription enhancer factor 2C [K04454]
110161619: MADS-box transcription enhancer factor 2C [K04454]
110160637: heat shock protein beta-1 [K04455]
hspb1 (110165063): heat shock protein beta-1 [K04455]
akt1 (110155274): RAC-alpha serine/threonine-protein kinase [K04456; EC 2.7.11.1]
akt3b (110155946): RAC-gamma serine/threonine-protein kinase-like [K04456; EC 2.7.11.1]
akt3a (110156798): RAC-gamma serine/threonine-protein kinase [K04456; EC 2.7.11.1]
akt2 (110162042): RAC-beta serine/threonine-protein kinase [K04456; EC 2.7.11.1]
110169010: RAC-beta serine/threonine-protein kinase-like [K04456; EC 2.7.11.1]
ppm1na (110154090): protein phosphatase 1A-like [K04457; EC 3.1.3.16]
ppm1aa (110155258): protein phosphatase 1A [K04457; EC 3.1.3.16]
ppm1nb (110168097): protein phosphatase 1A-like [K04457; EC 3.1.3.16]
ptprr (110161609): receptor-type tyrosine-protein phosphatase R [K04458; EC 3.1.3.48]
dusp2 (110156896): LOW QUALITY PROTEIN: dual specificity protein phosphatase 2-like [K04459; EC 3.1.3.16, 3.1.3.48]
dusp16 (110161526): dual specificity protein phosphatase 16 [K04459; EC 3.1.3.16, 3.1.3.48]
110164666: dual specificity protein phosphatase 7-like isoform X1 [K04459; EC 3.1.3.16, 3.1.3.48]
dusp8a (110165891): dual specificity protein phosphatase 8 isoform X1 [K04459; EC 3.1.3.16, 3.1.3.48]
dusp5 (110166158): dual specificity protein phosphatase 5 [K04459; EC 3.1.3.16, 3.1.3.48]
dusp4 (110166378): dual specificity protein phosphatase 4 [K04459; EC 3.1.3.16, 3.1.3.48]
si:ch211-195b15.8 (110167743): dual specificity protein phosphatase 8-like [K04459; EC 3.1.3.16, 3.1.3.48]
dusp7 (110168357): dual specificity protein phosphatase 7-like [K04459; EC 3.1.3.16, 3.1.3.48]
ppp5c (110163574): serine/threonine-protein phosphatase 5 [K04460; EC 3.1.3.16]
ppm1ba (110156933): protein phosphatase 1B [K04461; EC 3.1.3.16]
ppm1bb (110174583): protein phosphatase 1B-like [K04461; EC 3.1.3.16]
mecom (110174294): MDS1 and EVI1 complex locus protein EVI1 [K04462; EC 2.1.1.367]
map2k5 (110174525): dual specificity mitogen-activated protein kinase kinase 5 [K04463; EC 2.7.12.2]
mapk7 (110159641): mitogen-activated protein kinase 7-like [K04464; EC 2.7.11.24]
map3k14a (110168889): mitogen-activated protein kinase kinase kinase 14-like [K04466; EC 2.7.11.25]
110154188: inhibitor of nuclear factor kappa-B kinase subunit alpha-like [K04467; EC 2.7.11.10]
110157171: inhibitor of nuclear factor kappa-B kinase subunit alpha-like isoform X1 [K04467; EC 2.7.11.10]
nlk2 (110156284): serine\/threonine-protein kinase NLK [K04468; EC 2.7.11.24]
nlk1 (110170333): serine\/threonine-protein kinase NLK2-like [K04468; EC 2.7.11.24]
nfkb2 (110156775): nuclear factor of kappa light polypeptide gene enhancer in B-cells 2 [K04469]
il1b (110166705): interleukin-1 beta-like [K04519]
il1b (110172087): interleukin-1 beta [K04519]
ins (110156469): insulin-like [K04526]
110172772: insulin-1-like [K04526]
110160177: insulin receptor-like [K04527; EC 2.7.10.1]
insra (110164155): insulin receptor-like [K04527; EC 2.7.10.1]
tgfbr1b (110165570): TGF-beta receptor type-1-like [K04674; EC 2.7.11.30]
il1rap (110162875): interleukin 1 receptor accessory protein [K04723]
myd88 (110160924): myeloid differentiation primary response protein MyD88 [K04729]
irak1 (110154469): interleukin-1 receptor-associated kinase 1 [K04730; EC 2.7.11.1]
irak4 (110168058): interleukin-1 receptor-associated kinase 4 [K04733; EC 2.7.11.1]
rela (110168801): transcription factor p65 [K04735]
cacna1bb (110164291): voltage-dependent N-type calcium channel subunit alpha-1B-like [K04849]
cacna1c (110162494): voltage-dependent calcium channel L type alpha-1C [K04850]
cacna1da (110168588): voltage-dependent calcium channel L type alpha-1D [K04851]
cacna1db (110174734): voltage-dependent calcium channel L type alpha-1D [K04851]
cacna1eb (110159592): voltage-dependent R-type calcium channel subunit alpha-1E-like [K04852]
cacna1ea (110160055): voltage-dependent R-type calcium channel subunit alpha-1E-like [K04852]
110154433: voltage-dependent calcium channel L type alpha-1F [K04853]
cacna1fa (110164475): voltage-dependent calcium channel L type alpha-1F [K04853]
cacna1g (110173708): voltage-dependent calcium channel T type alpha-1G [K04854]
cacna1ha (110160650): voltage-dependent calcium channel T type alpha-1H [K04855]
cacna1ia (110159887): voltage-dependent T-type calcium channel subunit alpha-1I-like [K04856]
cacna1s (110164965): voltage-dependent calcium channel L type alpha-1S [K04857]
cacna2d1 (110161913): voltage-dependent calcium channel alpha-2/delta-1 [K04858]
110166803: voltage-dependent calcium channel alpha-2/delta-1 [K04858]
cacna2d2a (110168563): voltage-dependent calcium channel alpha-2/delta-2 [K04859]
110168769: voltage-dependent calcium channel alpha-2/delta-2 [K04859]
cacna2d3a (110164934): voltage-dependent calcium channel alpha-2/delta-3 [K04860]
cacna2d3 (110168660): voltage-dependent calcium channel alpha-2/delta-3 [K04860]
cacnb1 (110159276): voltage-dependent calcium channel beta-1 [K04862]
cacnb2b (110164100): voltage-dependent calcium channel beta-2 [K04863]
cacnb2a (110170112): voltage-dependent calcium channel beta-2 [K04863]
cacnb4a (110156629): voltage-dependent calcium channel beta-4 [K04865]
110163257: voltage-dependent calcium channel beta-4 [K04865]
cacng1a (110166283): voltage-dependent calcium channel gamma-1 [K04866]
cacng1b (110172861): voltage-dependent calcium channel gamma-1 [K04866]
cacng2a (110167836): voltage-dependent calcium channel gamma-2 [K04867]
110153524: voltage-dependent calcium channel gamma-3 [K04868]
cacng3b (110155779): voltage-dependent calcium channel gamma-3 [K04868]
cacng4 (110166258): voltage-dependent calcium channel gamma-4 [K04869]
cacng4b (110172673): voltage-dependent calcium channel gamma-4 [K04869]
cacng5 (110166268): voltage-dependent calcium channel gamma-5 [K04870]
cacng5b (110166370): voltage-dependent calcium channel gamma-5 [K04870]
cacng7b (110163147): voltage-dependent calcium channel gamma-7 subunit-like [K04872]
erbb2 (110171045): receptor tyrosine-protein kinase erbB-2 [K05083; EC 2.7.10.1]
erbb3b (110164957): receptor tyrosine-protein kinase erbB-3-like [K05084; EC 2.7.10.1]
erbb3a (110168364): receptor tyrosine-protein kinase erbB-3 [K05084; EC 2.7.10.1]
110156208: LOW QUALITY PROTEIN: receptor tyrosine-protein kinase erbB-4-like [K05085; EC 2.7.10.1]
erbb4 (110170911): receptor tyrosine-protein kinase erbB-4 [K05085; EC 2.7.10.1]
igf1ra (110169184): insulin-like growth factor 1 receptor [K05087; EC 2.7.10.1]
igf1rb (110175503): insulin-like growth factor 1 receptor isoform X1 [K05087; EC 2.7.10.1]
pdgfrb (110157622): platelet-derived growth factor receptor beta-like [K05089; EC 2.7.10.1]
110174958: platelet-derived growth factor receptor beta-like isoform X1 [K05089; EC 2.7.10.1]
csf1ra (110157617): macrophage colony-stimulating factor 1 receptor 1-like [K05090; EC 2.7.10.1]
csf1rb (110174957): macrophage colony-stimulating factor 1 receptor 2-like isoform X1 [K05090; EC 2.7.10.1]
kita (110154760): mast\/stem cell growth factor receptor Kit [K05091; EC 2.7.10.1]
kitb (110172572): mast\/stem cell growth factor receptor kita-like [K05091; EC 2.7.10.1]
flt3 (110160944): receptor-type tyrosine-protein kinase FLT3 isoform X1 [K05092; EC 2.7.10.1]
fgfr2 (110168143): fibroblast growth factor receptor 2 isoform X1 [K05093; EC 2.7.10.1]
fgfr3 (110155643): fibroblast growth factor receptor 3 isoform X1 [K05094; EC 2.7.10.1]
fgfr4 (110156464): fibroblast growth factor receptor 4-like [K05095; EC 2.7.10.1]
kdrl (110158858): vascular endothelial growth factor receptor kdr-like isoform X1 [K05096; EC 2.7.10.1]
flt1 (110160884): LOW QUALITY PROTEIN: vascular endothelial growth factor receptor 1-like [K05096; EC 2.7.10.1]
110160952: vascular endothelial growth factor receptor 1-like [K05096; EC 2.7.10.1]
flt4 (110163041): vascular endothelial growth factor receptor 3 [K05097; EC 2.7.10.1]
kdr (110154739): vascular endothelial growth factor receptor 2 isoform X1 [K05098; EC 2.7.10.1]
met (110155115): hepatocyte growth factor receptor [K05099; EC 2.7.10.1]
epha2b (110157920): ephrin type-A receptor 2-like isoform X1 [K05103; EC 2.7.10.1]
epha2a (110168559): ephrin type-A receptor 2-like [K05103; EC 2.7.10.1]
ret (110162334): proto-oncogene tyrosine-protein kinase receptor Ret [K05126; EC 2.7.10.1]
vegfab (110154009): vascular endothelial growth factor A isoform X1 [K05448]
vegfba (110158996): vascular endothelial growth factor B [K05448]
vegfaa (110161092): vascular endothelial growth factor A-A-like [K05448]
110153300: vascular endothelial growth factor C/D [K05449]
vegfc (110167607): vascular endothelial growth factor C/D [K05449]
vegfd (110173052): vascular endothelial growth factor C/D [K05449]
pdgfc (110153706): platelet derived growth factor C/D [K05450]
pdgfd (110174393): platelet derived growth factor C/D [K05450]
110153492: glial cell derived neurotrophic factor [K05452]
gdnfa (110160647): glial cell derived neurotrophic factor [K05452]
110161457: hepatocyte growth factor-like [K05460]
hgfb (110166846): hepatocyte growth factor-like [K05460]
kitlga (110155116): KIT ligand [K05461]
efna2a (110157509): ephrin-A2-like [K05462]
110159933: ephrin-A5b-like [K05462]
110161300: ephrin-A2-like [K05462]
efna1b (110163077): ephrin-A1-like [K05462]
si:dkey-246i14.3 (110163127): ephrin-A4-like [K05462]
efna3b (110163145): ephrin-A3-like [K05462]
efna3a (110167372): ephrin-A3-like [K05462]
efna1a (110167410): ephrin-A1-like isoform X1 [K05462]
efna5b (110172134): ephrin-A5 isoform X1 [K05462]
angpt4 (110163460): angiopoietin 1 [K05465]
angpt1 (110173308): angiopoietin 1 [K05465]
angpt2a (110157179): angiopoietin 2 [K05466]
cdc25b (110157348): M-phase inducer phosphatase 2 [K05866; EC 3.1.3.48]
ppp3r1a (110157106): calcineurin subunit B type 1 [K06268]
ppp3r1b (110173890): calcineurin subunit B type 1-like [K06268]
ikbkb (110155462): inhibitor of nuclear factor kappa-B kinase subunit beta [K07209; EC 2.7.11.10]
ikbkg (110162114): NF-kappa-B essential modulator [K07210]
zgc:55558 (110158202): GTPase HRas-like [K07827]
kras (110170289): GTPase KRas isoform X1 [K07827]
rras2 (110172837): Ras-related protein R-Ras2 [K07830]
mras (110164049): Ras-related protein M-Ras [K07831]
rap1b (110161898): Ras-related protein Rap-1B [K07836]
110157785: Ras-related C3 botulinum toxin substrate 2 [K07860]
rac3b (110154419): Ras-related C3 botulinum toxin substrate 3 [K07861]
rapgef2b (110153676): Rap guanine nucleotide exchange factor 2 [K08018]
nf1a (110156298): neurofibromin 1 [K08052]
rasa2 (110174399): Ras GTPase-activating protein 2 [K08053]
tgfa (110168760): transforming growth factor, alpha [K08774]
araf (110162179): serine/threonine-protein kinase A-Raf-like [K08845; EC 2.7.11.1]
110153576: proheparin-binding EGF-like growth factor isoform X1 [K09782]
110153341: epiregulin [K09784]
rasgrf2a (110172331): ras-specific guanine nucleotide-releasing factor 2-like [K12326]
rasgrp2 (110168337): RAS guanyl-releasing protein 2 [K12361]
rasgrp3 (110158152): ras guanyl-releasing protein 3 [K12362]
tgfb1a (110163549): transforming growth factor beta-1-like [K13375]
tgfb5 (110158948): transforming growth factor beta-2-like [K13376]
tgfb2 (110159085): transforming growth factor beta-2 [K13376]
110153435: transforming growth factor beta-3 [K13377]
tgfb3 (110155280): transforming growth factor beta-3 [K13377]
igf2b (110165965): insulin-like growth factor II [K13769]
110162475: cytosolic phospholipase A2 delta-like [K16342; EC 3.1.1.4]
pla2g4ab (110167951): cytosolic phospholipase A2 [K16342; EC 3.1.1.4]
110169133: cytosolic phospholipase A2 beta-like [K16342; EC 3.1.1.4]
rps6ka4 (110165135): ribosomal protein S6 kinase alpha-4-like [K16510; EC 2.7.11.1]
pgfb (110155603): placenta growth factor [K16859]
110166763: nuclear factor of activated T-cells, cytoplasmic 3-like [K17333]
nfatc3a (110175213): nuclear factor of activated T-cells, cytoplasmic 3 [K17333]
map3k21 (110156771): mitogen-activated protein kinase kinase kinase MLK4-like [K17534; EC 2.7.11.25]
dusp3a (110154400): dual specificity protein phosphatase 3-like [K17614; EC 3.1.3.16, 3.1.3.48]
110171247: dual specificity protein phosphatase 3-like [K17614; EC 3.1.3.16, 3.1.3.48]
ptpn5 (110165954): tyrosine-protein phosphatase non-receptor type 5 [K18018; EC 3.1.3.48]
ptpn7 (110158000): tyrosine-protein phosphatase non-receptor type 7 isoform X1 [K18019; EC 3.1.3.48]
110160403: fibroblast growth factor 1-like isoform X1 [K18496]
fgf1a (110162910): putative fibroblast growth factor 1 [K18496]
fgf2 (110153728): fibroblast growth factor 2 [K18497]
110153511: protein kinase C beta type-like isoform X1 [K19662; EC 2.7.11.13]
prkcbb (110155785): protein kinase C beta type [K19662; EC 2.7.11.13]
prkcg (110163020): protein kinase C alpha type-like [K19663; EC 2.7.11.13]
dusp10 (110164305): dual specificity protein phosphatase 10 [K20216; EC 3.1.3.16, 3.1.3.48]
dusp1 (110163462): dual specificity protein phosphatase 1 [K21278; EC 3.1.3.16, 3.1.3.48]
dusp6 (110155113): dual specificity protein phosphatase 6 isoform X1 [K21946; EC 3.1.3.16, 3.1.3.48]
fgf23 (110161810): fibroblast growth factor 23 [K22428]
110169563: fibroblast growth factor 23-like [K22428]
110159733: fibroblast growth factor 21-like [K22429]
fgf19 (110174537): fibroblast growth factor 21-like [K22603]
nrtn (110164191): neurturin [K25414]

The pathway described above: MAPK signaling pathway - Boleophthalmus pectinirostris (great blue-spotted mudskipper)
KEGG pathway bpec04010
Class: Environmental Information Processing > Signal transduction
